Glycine biosynthesis in Tepidimonas taiwanensis

Class: Amino-acid biosynthesis. Proteins placed by automatic annotation (unreviewed entries).

Sub-pathway: glycine from L-serine
Step 1 of 1: glycine hydroxymethyltransferase (EC 2.1.2.1). Genes: glyA1 (Ttaiw_02097, A0A554X2L2)
  (6R)-5,10-methylene-5,6,7,8-tetrahydrofolate + glycine + H2O = (6S)-5,6,7,8-tetrahydrofolate + L-serine [RHEA:15481]
